NAD(+) biosynthesis in Portunus trituberculatus

Class: Cofactor biosynthesis. Proteins placed by automatic annotation (unreviewed entries).

Sub-pathway: nicotinamide D-ribonucleotide from 5-phospho-alpha-D-ribose 1-diphosphate and nicotinamide
Step 1 of 1: nicotinamide phosphoribosyltransferase (EC 2.4.2.12). Genes: NAMPT_2 (E2C01_051139, A0A5B7GIC8)
  beta-nicotinamide D-ribonucleotide + diphosphate = 5-phospho-alpha-D-ribose 1-diphosphate + nicotinamide + H(+) [RHEA:16149]

Sub-pathway: nicotinate D-ribonucleotide from nicotinate
Step 1 of 1: nicotinate phosphoribosyltransferase (EC 6.3.4.21). Genes: E2C01_001133 (A0A5B7CIL3)
  5-phospho-alpha-D-ribose 1-diphosphate + nicotinate + ATP + H2O = nicotinate beta-D-ribonucleotide + ADP + phosphate + diphosphate [RHEA:36163]

Not placed at a step:
Other members. Genes: Nampt (E2C01_040177, A0A5B7FMA2)
